Menaquinone biosynthesis in Saccharopolyspora phatthalungensis

Class: Quinol/quinone metabolism. Proteins placed by automatic annotation (unreviewed entries).

Sub-pathway: menaquinol from 1,4-dihydroxy-2-naphthoate
Step 1 of 2: 1,4-dihydroxy-2-naphthoate polyprenyltransferase (EC 2.5.1.74). Genes: menA (BJ970_002192, A0A840Q7H5)
  an all-trans-polyprenyl diphosphate + 1,4-dihydroxy-2-naphthoate + H(+) = a 2-demethylmenaquinol + CO2 + diphosphate [RHEA:26478]
Step 2 of 2: demethylmenaquinone methyltransferase (EC 2.1.1.163). Genes: menG (BJ970_002203, A0A840Q7Q4)
  a 2-demethylmenaquinol + S-adenosyl-L-methionine = a menaquinol + S-adenosyl-L-homocysteine + H(+) [RHEA:42640]

Not placed at a step:
Member: o-succinylbenzoate synthase (EC 4.2.1.113). Genes: menC (BJ970_001387, A0A840QAI8), menC (BJ970_006779, A0A840QGT4)
  (1R,6R)-6-hydroxy-2-succinyl-cyclohexa-2,4-diene-1-carboxylate = 2-succinylbenzoate + H2O [RHEA:10196]
Member: 2-succinyl-5-enolpyruvyl-6-hydroxy-3-cyclohexene-1-carboxylic-acid synthase (EC 2.2.1.9). Genes: menD (BJ970_002195, A0A840Q4S0)
  isochorismate + 2-oxoglutarate + H(+) = 5-enolpyruvoyl-6-hydroxy-2-succinyl-cyclohex-3-ene-1-carboxylate + CO2 [RHEA:25593]
Member: 1,4-dihydroxy-2-naphthoyl-CoA synthase (EC 4.1.3.36). Genes: menB (BJ970_002194, A0A840Q428)
  2-succinylbenzoyl-CoA + H(+) = 1,4-dihydroxy-2-naphthoyl-CoA + H2O [RHEA:26562]
